Organism: Brassica rapa
Source: MapMan bin assignment (PLAZA 5.0)

Genes assigned to this bin (1):
- BraA09t39180Z

MapMan bin: Amino acid metabolism > biosynthesis > glutamate family > glutamate-derived amino acids > arginine > carbamoyl phosphate synthetase heterodimer > large subunit
Identifier: 4.1.1.1.2.1.1
Parent bin: Amino acid metabolism > biosynthesis > glutamate family > glutamate-derived amino acids > arginine > carbamoyl phosphate synthetase heterodimer
